Organism: Actinidia chinensis
Source: MapMan bin assignment (PLAZA 5.0)

Genes assigned to this bin (6):
Actinidia00498, Actinidia00499, Actinidia17827, Actinidia19159, Actinidia22487, Actinidia27911

MapMan bin: Cytoskeleton organisation > cytoskeleton-plasma membrane-cell wall interface > integrin-like protein (AT14a)
Identifier: 20.6.1
Parent bin: Cytoskeleton organisation > cytoskeleton-plasma membrane-cell wall interface
